Glutathione metabolism in Sediminicola luteus

Class: Sulfur metabolism. Proteins placed by automatic annotation (unreviewed entries).

Member: gamma-glutamyltransferase (EC 2.3.2.2); glutathione gamma-glutamate hydrolase (EC 3.4.19.13). Genes: B7P33_11200 (A0A2A4G4E5)
  an N-terminal (5-L-glutamyl)-[peptide] + an alpha-amino acid = 5-L-glutamyl amino acid + an N-terminal L-alpha-aminoacyl-[peptide] [RHEA:23904]
  glutathione + H2O = L-cysteinylglycine + L-glutamate [RHEA:28807]
  an S-substituted glutathione + H2O = an S-substituted L-cysteinylglycine + L-glutamate [RHEA:59468]
